A KEGG organism pathway
Organism: Arachis duranensis (Eukaryotes > Plants > Eudicots > Pea family)
Derived from the reference map by orthology, which does not show that the pathway is active here.
Only part of this genome's gene assignments is listed here.

Interactions and regulation (reference wiring, genes placed by orthology)
* Key: -> activation, -| inhibition, => induced expression, =| repressed expression, --- binding, -+- dissociation, ..> indirect effect, -/- lost interaction, ... state change.
* 107466557 [CHMP5] --- 107461835 [VPS4] group (107461835 [VPS4], 107461836 [VPS4], 107476415 [VPS4], 127744244 [VPS4], 127744245 [VPS4])
* 107461835 [VPS4] group --- 107496361 [VTA1]
* 107492317 [CHMP7] --- 107490157 [CHMP4A_B]/107492000 [CHMP4A_B]/110279301 [CHMP4A_B]
* 107490157 [CHMP4A_B]/107492000 [CHMP4A_B]/110279301 [CHMP4A_B] --- 107463441 [PDCD6IP] group (107463441 [PDCD6IP], 107467402 [PDCD6IP], 107472272 [PDCD6IP], 107472524 [PDCD6IP], 107472908 [PDCD6IP], 107472934 [PDCD6IP], 107472935 [PDCD6IP], 107473066 [PDCD6IP], 107473276 [PDCD6IP], 107492616 [PDCD6IP], 107492849 [PDCD6IP], 107493022 [PDCD6IP], 107493033 [PDCD6IP], 107493116 [PDCD6IP], 107495921 [PDCD6IP], 107495946 [PDCD6IP], 107496206 [PDCD6IP], 107496207 [PDCD6IP], 110273418 [PDCD6IP], 127739568 [PDCD6IP])
* 107459003 [CHMP1]/107493169 [CHMP1] --- the complex of 107461835 [VPS4] group + 107496361 [VTA1]; 107457663 [CHMP2A] group (107457663 [CHMP2A], 107479091 [CHMP2A], 107479265 [CHMP2A], 107473803 [CHMP2B], 107491739 [CHMP2B])

Genes
* 107460813: phosphatidylinositol 4-phosphate 5-kinase 1 [K00889; EC 2.7.1.68]
* 107462714: phosphatidylinositol 4-phosphate 5-kinase 6-like [K00889; EC 2.7.1.68]
* 107463175: phosphatidylinositol 4-phosphate 5-kinase 1 [K00889; EC 2.7.1.68]
* 107469950: phosphatidylinositol 4-phosphate 5-kinase 2 [K00889; EC 2.7.1.68]
* 107471643: phosphatidylinositol 4-phosphate 5-kinase 6 [K00889; EC 2.7.1.68]
* 107476260: phosphatidylinositol 4-phosphate 5-kinase 9 [K00889; EC 2.7.1.68]
* 107480155: phosphatidylinositol 4-phosphate 5-kinase 1 [K00889; EC 2.7.1.68]
* 107481857: phosphatidylinositol 4-phosphate 5-kinase 7 [K00889; EC 2.7.1.68]
* 107492574: phosphatidylinositol 4-phosphate 5-kinase 4-like [K00889; EC 2.7.1.68]
* 107493915: phosphatidylinositol 4-phosphate 5-kinase 9-like [K00889; EC 2.7.1.68]
* 107459563: LOW QUALITY PROTEIN: phospholipase D alpha 1-like [K01115; EC 3.1.4.4]
* 107461433: phospholipase D alpha 4 [K01115; EC 3.1.4.4]
* 107462639: phospholipase D alpha 1-like isoform X1 [K01115; EC 3.1.4.4]
* 107463300: phospholipase D alpha 1 [K01115; EC 3.1.4.4]
* 107463301: phospholipase D alpha 1-like [K01115; EC 3.1.4.4]
* 107463736: phospholipase D zeta 1 [K01115; EC 3.1.4.4]
* 107464236: phospholipase D alpha 4-like [K01115; EC 3.1.4.4]
* 107465274: phospholipase D zeta 1-like [K01115; EC 3.1.4.4]
* 107472125: phospholipase D delta-like [K01115; EC 3.1.4.4]
* 107472690: LOW QUALITY PROTEIN: phospholipase D alpha 1-like [K01115; EC 3.1.4.4]
* 107475830: phospholipase D gamma 1-like [K01115; EC 3.1.4.4]
* 107476328: phospholipase D alpha 1-like [K01115; EC 3.1.4.4]
* 107476349: phospholipase D alpha 1-like [K01115; EC 3.1.4.4]
* 107478073: phospholipase D alpha 2-like [K01115; EC 3.1.4.4]
* 107481563: phospholipase D delta-like [K01115; EC 3.1.4.4]
* 107482605: phospholipase D delta-like [K01115; EC 3.1.4.4]
* 107483539: phospholipase D zeta 1 isoform X1 [K01115; EC 3.1.4.4]
* 107485544: phospholipase D beta 2 [K01115; EC 3.1.4.4]
* 107487440: phospholipase D delta [K01115; EC 3.1.4.4]
* 107488166: phospholipase D gamma 1 [K01115; EC 3.1.4.4]
* 127741081: phospholipase D alpha 2-like [K01115; EC 3.1.4.4]
* 127744886: phospholipase D alpha 1-like [K01115; EC 3.1.4.4]
* 107463028: dynamin-2B [K01528; EC 3.6.5.5]
* 107465550: dynamin-2A [K01528; EC 3.6.5.5]
* 107459354: heat shock 70 kDa protein [K03283]
* 107459962: heat shock 70 kDa protein 5 [K03283]
* 107463810: heat shock 70 kDa protein [K03283]
* 107464140: heat shock cognate 70 kDa protein-like [K03283]
* 107468113: heat shock 70 kDa protein [K03283]
* 107471698: heat shock cognate 70 kDa protein-like [K03283]
* 107476854: heat shock cognate 70 kDa protein 2 [K03283]
* 107482574: LOW QUALITY PROTEIN: stromal 70 kDa heat shock-related protein, chloroplastic-like [K03283]
* 107486818: heat shock cognate 70 kDa protein-like [K03283]
* 107486819: heat shock cognate 70 kDa protein-like [K03283]
* 107486821: heat shock cognate 70 kDa protein-like [K03283]
* 107486822: heat shock cognate 70 kDa protein-like [K03283]
* 107486940: heat shock cognate 70 kDa protein-like isoform X1 [K03283]
* 107486943: heat shock 70 kDa protein 4-like [K03283]
* 107486945: heat shock 70 kDa protein 4-like isoform X1 [K03283]
* 107486957: heat shock cognate 70 kDa protein [K03283]
* 107486958: heat shock 70 kDa protein 4 [K03283]
* 107486967: heat shock 70 kDa protein 18 [K03283]
* 107491681: heat shock 70 kDa protein 4 [K03283]
* 110272396: heat shock 70 kDa protein 4-like [K03283]
* 127739717: heat shock 70 kDa protein 4-like isoform X1 [K03283]
* 127746514: heat shock cognate 70 kDa protein-like [K03283]
* 127746730: heat shock cognate 70 kDa protein-like [K03283]
* 107457623: clathrin heavy chain 2 isoform X1 [K04646]
* 107473186: actin-related protein 2\/3 complex subunit 5A [K05754]
* 107482279: actin-related protein 2\/3 complex subunit 4 [K05755]
* 107461383: actin-related protein 2\/3 complex subunit 3 isoform X1 [K05756]
* 107477583: actin-related protein 2\/3 complex subunit 1A [K05757]
* 127741478: actin-related protein 2\/3 complex subunit 1A-like [K05757]
* 107474219: actin-related protein 2\/3 complex subunit 2B isoform X1 [K05758]
* 107476856: actin-related protein 2\/3 complex subunit 2A [K05758]
* 127741457: actin-related protein 2\/3 complex subunit 2A-like [K05758]
* 107458064: ras-related protein RHN1 isoform X1 [K07887]
* 107459713: ras-related protein RHN1 isoform X1 [K07887]
* 107467952: ras-related protein RABF1 [K07887]
* 107478681: ras-related protein Rab5 isoform X1 [K07887]
* 107480999: ras-related protein RHN1 [K07887]
* 107459060: ras-related protein Rab7 [K07897; EC 3.6.5.2]
* 107459609: ras-related protein Rab7 [K07897; EC 3.6.5.2]
* 107464068: ras-related protein Rab7 [K07897; EC 3.6.5.2]
* 107467822: ras-related protein Rab7 [K07897; EC 3.6.5.2]
* 107476681: ras-related protein Rab7 [K07897; EC 3.6.5.2]
* 107480375: ras-related protein Rab7 [K07897; EC 3.6.5.2]
* 107484907: ras-related protein Rab7-like [K07897; EC 3.6.5.2]
* 107489318: ras-related protein Rab7-like [K07897; EC 3.6.5.2]
* 107489333: TATA-binding protein-associated factor BTAF1-like [K07897; EC 3.6.5.2]
* 107491482: ras-related protein Rab7 isoform X4 [K07897; EC 3.6.5.2]
* 107461620: ras-related protein RABE1c [K07901]
* 107467407: ras-related protein RABE1a [K07901]
* 107476873: ras-related protein RABE1c [K07901]
* 107493307: ras-related protein RABE1a [K07901]
* 107493916: ras-related protein RABE1d [K07901]
* 107457745: ras-related protein Rab2BV-like [K07904]
* 107459812: ras-related protein RABA1b [K07904]
* 107459894: ras-related protein RABA1f [K07904]
* 107462237: ras-related protein RABA1f [K07904]
* 107462391: ras-related protein Rab11D [K07904]
* 107468286: ras-related protein RABA1f-like [K07904]
* 107476816: ras-related protein Rab11C [K07904]
* 107478062: ras-related protein RABA1f [K07904]
* 107480750: ras-related protein RABA1f [K07904]
* 107480842: ras-related protein Rab2BV isoform X1 [K07904]
* 107482732: ras-related protein RABA2a [K07904]
* 107464960: ADP-ribosylation factor 2 [K07937]
* 107467306: ADP-ribosylation factor 1 [K07937]
* 107477339: uncharacterized protein LOC107477339 isoform X1 [K07937]
* 107479546: ADP-ribosylation factor 1 isoform X2 [K07937]
* 107481330: ADP-ribosylation factor 2 [K07937]
* 107488454: uncharacterized protein LOC107488454 isoform X1 [K07937]
* 107488780: ADP-ribosylation factor 2 [K07937]
* 107490068: ADP-ribosylation factor 1 [K07937]
* 107492357: ADP-ribosylation factor isoform X1 [K07937]
* 107492145: F-actin-capping protein subunit alpha [K10364]
* 107467880: probable F-actin-capping protein subunit beta [K10365]
* 107461848: AP-2 complex subunit alpha-1 [K11824]
* 107476439: AP-2 complex subunit alpha-1 [K11824]
* 127744191: AP-2 complex subunit alpha-1-like [K11824]
* 107482972: AP-2 complex subunit mu [K11826]
* 107493253: AP-2 complex subunit sigma [K11827]
* 107463117: LOW QUALITY PROTEIN: AMSH-like ubiquitin thioesterase 3 [K11866; EC 3.4.19.12]
* 107478754: AMSH-like ubiquitin thioesterase 1 [K11866; EC 3.4.19.12]
* 107488787: AMSH-like ubiquitin thioesterase 2 isoform X4 [K11866; EC 3.4.19.12]
* 107490402: AMSH-like ubiquitin thioesterase 1 [K11866; EC 3.4.19.12]
* 107477203: protein ELC [K12183]
* 107468736: vacuolar protein sorting-associated protein 28 homolog 1 [K12184]
* 107480638: vacuolar protein sorting-associated protein 28 homolog 2 [K12184]
* 107476246: vacuolar protein-sorting-associated protein 37 homolog 2 [K12185]
* 107493779: vacuolar protein-sorting-associated protein 37 homolog 1 [K12185]
* 107479869: vacuolar protein sorting-associated protein 22 homolog 1 [K12188]
* 107487151: vacuolar protein sorting-associated protein 25 [K12189]
* 107487508: vacuolar protein sorting-associated protein 25-like [K12189]
* 107495725: vacuolar protein sorting-associated protein 36 [K12190]
* 107457663: vacuolar protein sorting-associated protein 2 homolog 1 [K12191]
* 107479091: vacuolar protein sorting-associated protein 2 homolog 1 [K12191]
* 107479265: vacuolar protein sorting-associated protein 2 homolog 2 isoform X1 [K12191]
* 107473803: vacuolar protein sorting-associated protein 2 homolog 3 [K12192]
* 107491739: vacuolar protein sorting-associated protein 2 homolog 3 [K12192]
* 107465675: vacuolar protein sorting-associated protein 24 homolog 1 isoform X1 [K12193]
* 107476474: vacuolar protein sorting-associated protein 24 homolog 1 [K12193]
* 107490157: vacuolar protein sorting-associated protein 32 homolog 2 [K12194]
* 107492000: vacuolar protein sorting-associated protein 32 homolog 2 [K12194]
* 110279301: vacuolar protein sorting-associated protein 32 homolog 2-like [K12194]
* 107463288: vacuolar protein sorting-associated protein 20 homolog 2 [K12195]
* 107480182: vacuolar protein sorting-associated protein 20 homolog 2-like isoform X1 [K12195]
* 107461835: protein SUPPRESSOR OF K(+) TRANSPORT GROWTH DEFECT 1 [K12196]
* 107461836: protein SUPPRESSOR OF K(+) TRANSPORT GROWTH DEFECT 1 [K12196]
* 107476415: protein SUPPRESSOR OF K(+) TRANSPORT GROWTH DEFECT 1 [K12196]
* 127744244: protein SUPPRESSOR OF K(+) TRANSPORT GROWTH DEFECT 1-like [K12196]
* 127744245: protein SUPPRESSOR OF K(+) TRANSPORT GROWTH DEFECT 1 [K12196]
* 107459003: ESCRT-related protein CHMP1B [K12197]
* 107493169: ESCRT-related protein CHMP1B [K12197]
* 107466557: vacuolar protein sorting-associated protein 60.1 [K12198]
* 107496361: protein HOMOLOG OF MAMMALIAN LYST-INTERACTING PROTEIN 5 [K12199]
* 107463441: uncharacterized protein LOC107463441 [K12200]
* 107467402: vacuolar-sorting protein BRO1 [K12200]
* 107472272: uncharacterized protein LOC107472272 [K12200]
* 107472524: vacuolar-sorting protein BRO1 [K12200]
* 107472908: uncharacterized protein LOC107472908 [K12200]
* 107472934: vacuolar-sorting protein BRO1 isoform X1 [K12200]
* 107472935: vacuolar-sorting protein BRO1 [K12200]
* 107473066: uncharacterized protein LOC107473066 [K12200]
* 107473276: uncharacterized protein LOC107473276 [K12200]
* 107492616: uncharacterized protein LOC107492616 [K12200]
* 107492849: uncharacterized protein LOC107492849 [K12200]
* 107493022: uncharacterized protein LOC107493022 [K12200]
* 107493033: uncharacterized protein LOC107493033 [K12200]
* 107493116: uncharacterized protein LOC107493116 [K12200]
* 107495921: uncharacterized protein LOC107495921 [K12200]
* 107495946: uncharacterized protein LOC107495946 [K12200]
* 107496206: uncharacterized protein LOC107496206 [K12200]
* 107496207: uncharacterized protein LOC107496207 [K12200]
* 110273418: uncharacterized protein LOC110273418 [K12200]
* 127739568: uncharacterized protein LOC127739568 [K12200]
* 107466202: epsin-3 [K12471]
* 107467664: LOW QUALITY PROTEIN: clathrin interactor EPSIN 3 [K12471]
* 107470239: clathrin interactor EPSIN 1 [K12471]
* 107476848: epsin-3 [K12471]
* 107486862: clathrin interactor EPSIN 3 isoform X1 [K12471]
* 107486937: epsin-3-like isoform X1 [K12471]
* 127746570: clathrin interactor EPSIN 1-like [K12471]
* 107460613: LOW QUALITY PROTEIN: vacuolar protein sorting-associated protein 45 homolog [K12479]
* 107461215: vacuolar protein sorting-associated protein 45 homolog [K12479]
* 107468066: vacuolar protein sorting-associated protein 45 homolog [K12479]
* 107468122: vacuolar protein sorting-associated protein 45 homolog [K12479]
* 107472575: vacuolar protein sorting-associated protein 45 homolog [K12479]
* 107466355: EH domain-containing protein 1 [K12483]
* 107482956: EH domain-containing protein 2 [K12483]
* 107496335: EH domain-containing protein 1 isoform X1 [K12483]
* 107496336: EH domain-containing protein 1 isoform X1 [K12483]
* 107462540: ADP-ribosylation factor GTPase-activating protein AGD5 [K12486]
* 107471990: probable ADP-ribosylation factor GTPase-activating protein AGD11 isoform X1 [K12486]
* 107482182: ADP-ribosylation factor GTPase-activating protein AGD12 [K12486]
* 107483158: probable ADP-ribosylation factor GTPase-activating protein AGD13 [K12486]
* 107484748: probable ADP-ribosylation factor GTPase-activating protein AGD15 isoform X1 [K12486]
* 107490733: ADP-ribosylation factor GTPase-activating protein effector protein 2-like [K12486]
* 107463498: ADP-ribosylation factor GTPase-activating protein AGD1 [K12489]
* 107477159: ADP-ribosylation factor GTPase-activating protein AGD2 isoform X1 [K12489]
* 107480064: ADP-ribosylation factor GTPase-activating protein AGD3-like [K12489]
* 107486469: ADP-ribosylation factor GTPase-activating protein AGD3 [K12489]
* 107491685: probable ADP-ribosylation factor GTPase-activating protein AGD6 [K12492]
* 107477392: probable ADP-ribosylation factor GTPase-activating protein AGD8 [K12493]
* 107487203: probable ADP-ribosylation factor GTPase-activating protein AGD8 [K12493]
* 127741167: probable ADP-ribosylation factor GTPase-activating protein AGD8 [K12493]
* 107492317: uncharacterized protein LOC107492317 [K15053]
* 107494770: actin-related protein 2 [K17260]
* 107476184: sorting nexin 1 [K17917]
* 107475558: LOW QUALITY PROTEIN: brefeldin A-inhibited guanine nucleotide-exchange protein 2 [K18442]
* 107485442: LOW QUALITY PROTEIN: brefeldin A-inhibited guanine nucleotide-exchange protein 2-like [K18442]
* 107496133: brefeldin A-inhibited guanine nucleotide-exchange protein 1 [K18442]
* 107457774: LOW QUALITY PROTEIN: ARF guanine-nucleotide exchange factor GNOM-like [K18443]
* 107480860: ARF guanine-nucleotide exchange factor GNOM-like [K18443]
* 107480861: ARF guanine-nucleotide exchange factor GNOM [K18443]
* 107490178: ARF guanine-nucleotide exchange factor GNL2 [K18443]
* 107464206: vacuolar protein sorting-associated protein 26A isoform X1 [K18466]
* 107462827: vacuolar protein sorting-associated protein 29 [K18467]
* 107496865: vacuolar protein sorting-associated protein 29 [K18467]
* 107487464: vacuolar protein sorting-associated protein 35A [K18468]
* 107493197: vacuolar protein sorting-associated protein 35B isoform X1 [K18468]
* 107462814: actin-related protein 3 [K18584]
* 107476556: protein EARLY-RESPONSIVE TO DEHYDRATION 7, chloroplastic [K19366]
* 107488000: maspardin [K19367]

This pathway is Endocytosis - Arachis duranensis.
KEGG pathway adu04144
Class: Cellular Processes > Transport and catabolism

Endocytosis is a mechanism for cells to remove ligands, nutrients, and plasma membrane (PM) proteins, and lipids from the cell surface, bringing them into the cell interior. Transmembrane proteins entering through clathrin-dependent endocytosis (CDE) have sequences in their cytoplasmic domains that bind to the APs (adaptor-related protein complexes) and enable their rapid removal from the PM. In addition to APs and clathrin, there are numerous accessory proteins including dynamin. Depending on the various proteins that enter the endosome membrane, these cargoes are sorted to distinct destinations. Some cargoes, such as nutrient receptors, are recycled back to the PM. Ubiquitylated membrane proteins, such as activated growth-factor receptors, are sorted into intraluminal vesicles and eventually end up in the lysosome lumen via multivesicular endosomes (MVEs). There are distinct mechanisms of clathrin-independent endocytosis (CIE) depending upon the cargo and the cell type.
